Pyruvate fermentation to lactate in Pelagimonas varians

Class: Fermentation. Proteins placed by automatic annotation (unreviewed entries).

Sub-pathway: (S)-lactate from pyruvate
Step 1 of 1: L-lactate dehydrogenase (EC 1.1.1.27). Genes: ldh_1 (PEV8663_03006, A0A238KR11)
  (S)-lactate + NAD(+) = pyruvate + NADH + H(+) [RHEA:23444]
